One subsystem of AGORA2 Propionibacterium jensenii DSM 20535, a genome-scale metabolic model of Propionibacterium jensenii DSM 20535, version 2.01: 161 reactions and 111 genes (part 1 of 2).
Reactions are grouped by the subsystem they have in other AGORA2 strains.

1. 2-Hydroxyphenylacetate transport in via proton symport reversible
   2-Hydroxyphenylacetate [extracellular] + H+ [extracellular] ⇌ 2-Hydroxyphenylacetate [cytoplasm] + H+ [cytoplasm]

2. 3-Methyl-2-oxopentanoate transport via proton symport reversible
   3-methyl-2-oxopentanoate [extracellular] + H+ [extracellular] ⇌ 3-methyl-2-oxopentanoate [cytoplasm] + H+ [cytoplasm]

3. 4-aminobenzoic acid transport via proton symport
   4-Aminobenzoate [extracellular] + H+ [extracellular] → 4-Aminobenzoate [cytoplasm] + H+ [cytoplasm]

4. 4-Hydroxybenzoate transport via proton symport
   4-hydroxybenzoate [extracellular] + H+ [extracellular] ⇌ 4-hydroxybenzoate [cytoplasm] + H+ [cytoplasm]

5. N-Acetyl-D-glucosamine transport via PEP:Pyr PTS, EC 2.7.1.69
   N-acetyl-D-glucosamine [extracellular] + Phosphoenolpyruvate [cytoplasm] → N-acetyl-D-glucosamine 6-phosphate(2-) [cytoplasm] + Pyruvate [cytoplasm]
   Genes: unknown genes and g.207245.CDS.1369 and unknown gene

6. acetate transporter
   Acetate [extracellular] ⇌ Acetate [cytoplasm]

7. Adenosylcobalamin transport via ABC system
   Adenosylcobalamin [extracellular] + ATP [cytoplasm] + H2O [cytoplasm] → Adenosylcobalamin [cytoplasm] + ADP [cytoplasm] + H+ [cytoplasm] + phosphate [cytoplasm]

8. 2-oxoglutarate reversible transport via symport
   2-Oxoglutarate [extracellular] + H+ [extracellular] ⇌ 2-Oxoglutarate [cytoplasm] + H+ [cytoplasm]
   Genes: g.207245.CDS.1803

9. L-alanyl-L-aspartate transport via ABC system
   L-alanyl-L-aspartate [extracellular] + ATP [cytoplasm] + H2O [cytoplasm] → ADP [cytoplasm] + L-alanyl-L-aspartate [cytoplasm] + H+ [cytoplasm] + phosphate [cytoplasm]
   Genes: g.207245.CDS.497 or g.207245.CDS.794 or g.207245.CDS.862 or g.207245.CDS.1221 or g.207245.CDS.627 or g.207245.CDS.105 or g.207245.CDS.1146 or g.207245.CDS.1153 or g.207245.CDS.110 or g.207245.CDS.6 or g.207245.CDS.1292 or g.207245.CDS.1034

10. L-alanyl-L-glutamine transport via ABC system
   L-alanyl-L-glutamine [extracellular] + ATP [cytoplasm] + H2O [cytoplasm] → ADP [cytoplasm] + L-alanyl-L-glutamine [cytoplasm] + H+ [cytoplasm] + phosphate [cytoplasm]
   Genes: g.207245.CDS.497 or g.207245.CDS.794 or g.207245.CDS.862 or g.207245.CDS.1221 or g.207245.CDS.627 or g.207245.CDS.1146 or g.207245.CDS.105 or g.207245.CDS.1153 or g.207245.CDS.1034 or g.207245.CDS.1292 or g.207245.CDS.6 or g.207245.CDS.110

11. L-alanyl-L-glutamate transport via ABC system
   L-alanyl-L-glutamate [extracellular] + ATP [cytoplasm] + H2O [cytoplasm] → ADP [cytoplasm] + L-alanyl-L-glutamate [cytoplasm] + H+ [cytoplasm] + phosphate [cytoplasm]
   Genes: g.207245.CDS.497 or g.207245.CDS.862 or g.207245.CDS.794 or g.207245.CDS.1221 or g.207245.CDS.627 or g.207245.CDS.1146 or g.207245.CDS.105 or g.207245.CDS.1153 or g.207245.CDS.110 or g.207245.CDS.6 or g.207245.CDS.1292 or g.207245.CDS.1034

12. L-alanylglycine transport via ABC system
   L-alanylglycine [extracellular] + ATP [cytoplasm] + H2O [cytoplasm] → ADP [cytoplasm] + L-alanylglycine [cytoplasm] + H+ [cytoplasm] + phosphate [cytoplasm]
   Genes: g.207245.CDS.497 or g.207245.CDS.794 or g.207245.CDS.862 or g.207245.CDS.1221 or g.207245.CDS.105 or g.207245.CDS.1146 or g.207245.CDS.627 or g.207245.CDS.1153 or g.207245.CDS.6 or g.207245.CDS.110 or g.207245.CDS.1034 or g.207245.CDS.1292

13. L-alanyl-L-histidine transport via ABC system
   L-alanyl-L-histidine [extracellular] + ATP [cytoplasm] + H2O [cytoplasm] → ADP [cytoplasm] + L-alanyl-L-histidine [cytoplasm] + H+ [cytoplasm] + phosphate [cytoplasm]
   Genes: g.207245.CDS.497 or g.207245.CDS.794 or g.207245.CDS.862 or g.207245.CDS.1221 or g.207245.CDS.105 or g.207245.CDS.1146 or g.207245.CDS.627 or g.207245.CDS.1153 or g.207245.CDS.1034 or g.207245.CDS.1292 or g.207245.CDS.6 or g.207245.CDS.110

14. L-alanyl-L-leucine transport via ABC system
   L-alanyl-L-leucine [extracellular] + ATP [cytoplasm] + H2O [cytoplasm] → ADP [cytoplasm] + L-alanyl-L-leucine [cytoplasm] + H+ [cytoplasm] + phosphate [cytoplasm]
   Genes: g.207245.CDS.497 or g.207245.CDS.794 or g.207245.CDS.862 or g.207245.CDS.1221 or g.207245.CDS.105 or g.207245.CDS.1146 or g.207245.CDS.627 or g.207245.CDS.1153 or g.207245.CDS.1292 or g.207245.CDS.1034 or g.207245.CDS.110 or g.207245.CDS.6

15. L-alanyl-L-threonine transport via ABC system
   L-alanyl-L-threonine [extracellular] + ATP [cytoplasm] + H2O [cytoplasm] → ADP [cytoplasm] + L-alanyl-L-threonine [cytoplasm] + H+ [cytoplasm] + phosphate [cytoplasm]
   Genes: g.207245.CDS.497 or g.207245.CDS.1221 or g.207245.CDS.862 or g.207245.CDS.794 or g.207245.CDS.627 or g.207245.CDS.105 or g.207245.CDS.1146 or g.207245.CDS.1153 or g.207245.CDS.110 or g.207245.CDS.6 or g.207245.CDS.1292 or g.207245.CDS.1034

16. L-Alanine Reversible Transport via Proton Symport
   L-alanine [extracellular] + H+ [extracellular] ⇌ L-alanine [cytoplasm] + H+ [cytoplasm]

17. Allatoin transport in via proton symport
   Allantoin [extracellular] + H+ [extracellular] ⇌ Allantoin [cytoplasm] + H+ [cytoplasm]
   Genes: g.207245.CDS.1431

18. arbutin transport via PEP:Pyr PTS
   Arbutin [extracellular] + Phosphoenolpyruvate [cytoplasm] → Arbutin 6-phosphate [cytoplasm] + Pyruvate [cytoplasm]
   Genes: g.207245.CDS.1141 and g.207245.CDS.1141 and unknown gene and g.207245.CDS.1141 and g.207245.CDS.1369

19. L-asparagine reversible transport via proton symport
   L-asparagine [extracellular] + H+ [extracellular] ⇌ L-asparagine [cytoplasm] + H+ [cytoplasm]

20. arsenite transport via diffusion
   arsenite [extracellular] ⇌ arsenite [cytoplasm]
   Genes: g.207245.CDS.1116

21. Arsenate transport via permease
   arsenate [extracellular] ⇌ arsenate [cytoplasm]
   Genes: g.207245.CDS.1116

22. L-aspartate reversible transport via proton symport
   L-aspartate [extracellular] + H+ [extracellular] ⇌ L-aspartate [cytoplasm] + H+ [cytoplasm]

23. Biotin transport via ABC system
   ATP [cytoplasm] + Biotin [extracellular] + H2O [cytoplasm] → ADP [cytoplasm] + Biotin [cytoplasm] + H+ [cytoplasm] + phosphate [cytoplasm]
   Genes: g.207245.CDS.2213 or g.207245.CDS.2359

24. butanesulfonate transport via ABC system
   ATP [cytoplasm] + butanesulfonate [extracellular] + H2O [cytoplasm] → ADP [cytoplasm] + butanesulfonate [cytoplasm] + H+ [cytoplasm] + phosphate [cytoplasm]
   Genes: g.207245.CDS.1781 and (g.207245.CDS.1430 or g.207245.CDS.1290) and unknown gene

25. Benzamide transport via proton symport
   Benzamide [extracellular] + H+ [extracellular] ⇌ Benzamide [cytoplasm] + H+ [cytoplasm]

26. beta-glucuronidase reaction product export Benzoate
   benzoate [cytoplasm] → benzoate [extracellular]

27. Calcium transport via proton antiport, irreversible
   calcium(2+) [extracellular] + H+ [cytoplasm] → calcium(2+) [cytoplasm] + H+ [extracellular]
   Genes: g.207245.CDS.557

28. cadmium transport out via ABC system, EC 3.6.3.3, 3.6.3.46
   ATP [cytoplasm] + Cadmium [cytoplasm] + H2O [cytoplasm] → ADP [cytoplasm] + Cadmium [extracellular] + H+ [cytoplasm] + phosphate [cytoplasm]
   Genes: g.207245.CDS.2741 or g.207245.CDS.2657 or g.207245.CDS.2260 or g.207245.CDS.351 or g.207245.CDS.2050 or g.207245.CDS.2584 or g.207245.CDS.1291 or g.207245.CDS.1351

29. cadmium transport out via antiport, reversible
   Cadmium [cytoplasm] + H+ [extracellular] + potassium [extracellular] ⇌ Cadmium [extracellular] + H+ [cytoplasm] + potassium [cytoplasm]
   Genes: g.207245.CDS.491

30. potassium transport via uniport reversible (facilitated diffusion)
   potassium [extracellular] ⇌ potassium [cytoplasm]

31. potassium proton antiporter irreversible
   H+ [extracellular] + potassium [cytoplasm] → H+ [cytoplasm] + potassium [extracellular]
   Genes: g.207245.CDS.1622 or g.207245.CDS.1522

32. Zinc transport out via antiport
   H+ [extracellular] + potassium [extracellular] + Zinc [cytoplasm] ⇌ H+ [cytoplasm] + potassium [cytoplasm] + Zinc [extracellular]
   Genes: g.207245.CDS.491

33. zinc transport via ABC system, EC 3.6.3.5
   ATP [cytoplasm] + H2O [cytoplasm] + Zinc [extracellular] → ADP [cytoplasm] + H+ [cytoplasm] + phosphate [cytoplasm] + Zinc [cytoplasm]
   Genes: g.207245.CDS.1037 and g.207245.CDS.1417 and g.207245.CDS.1570

34. L-cysteinylglycine transport via ABC system
   ATP [cytoplasm] + L-cysteinylglycine [extracellular] + H2O [cytoplasm] → ADP [cytoplasm] + L-cysteinylglycine [cytoplasm] + H+ [cytoplasm] + phosphate [cytoplasm]
   Genes: g.207245.CDS.497 or g.207245.CDS.794 or g.207245.CDS.862 or g.207245.CDS.1221 or g.207245.CDS.627 or g.207245.CDS.105 or g.207245.CDS.1146 or g.207245.CDS.1153 or g.207245.CDS.1292 or g.207245.CDS.1034 or g.207245.CDS.110 or g.207245.CDS.6

35. choline transport via proton symport, reversible
   Choline [extracellular] + H+ [extracellular] ⇌ Choline [cytoplasm] + H+ [cytoplasm]
   Genes: g.207245.CDS.2237 or g.207245.CDS.2321

36. CO2 Transporter via Diffusion
   CO2 [extracellular] ⇌ CO2 [cytoplasm]

37. cobalt transport in/out via permease (no H+)
   Co2+ [cytoplasm] ⇌ Co2+ [extracellular]
   Genes: g.207245.CDS.1525

38. cytosine transport in via proton symport
   cytosine [extracellular] + H+ [extracellular] → cytosine [cytoplasm] + H+ [cytoplasm]
   Genes: g.207245.CDS.1431

39. L-cysteine reversible transport via proton symport
   L-cysteine [extracellular] + H+ [extracellular] ⇌ L-cysteine [cytoplasm] + H+ [cytoplasm]

40. D-Alanine Transport via Proton Symport
   D-alanine [extracellular] + H+ [extracellular] ⇌ D-alanine [cytoplasm] + H+ [cytoplasm]
   Genes: g.207245.CDS.1185 or g.207245.CDS.661 or ((g.207245.CDS.661 or g.207245.CDS.1185) and unknown gene)

41. deoxycytidine transport in via proton symport reversible
   Deoxycytidine [extracellular] + H+ [extracellular] ⇌ Deoxycytidine [cytoplasm] + H+ [cytoplasm]

42. Deoxyribose transport via ABC system
   ATP [cytoplasm] + 2-deoxy-D-ribose [extracellular] + H2O [cytoplasm] → ADP [cytoplasm] + 2-deoxy-D-ribose [cytoplasm] + H+ [cytoplasm] + phosphate [cytoplasm]
   Genes: g.207245.CDS.2079 and g.207245.CDS.2535 and g.207245.CDS.2735 and g.207245.CDS.2048

43. d_Serine transport via proton symport
   H+ [extracellular] + D-serine [extracellular] ⇌ H+ [cytoplasm] + D-serine [cytoplasm]
   Genes: g.207245.CDS.1185 or g.207245.CDS.661

44. ethanesulfonate transport via ABC system
   ATP [cytoplasm] + ethanesulfonate [extracellular] + H2O [cytoplasm] → ADP [cytoplasm] + ethanesulfonate [cytoplasm] + H+ [cytoplasm] + phosphate [cytoplasm]
   Genes: g.207245.CDS.1781 and unknown gene and (g.207245.CDS.1430 or g.207245.CDS.1290)

45. iron (II) transport via ABC system
   ATP [cytoplasm] + Fe2+ [extracellular] + H2O [cytoplasm] → ADP [cytoplasm] + Fe2+ [cytoplasm] + H+ [cytoplasm] + phosphate [cytoplasm]
   Genes: g.207245.CDS.1689

46. iron (III) transport via ABC system, EC 3.6.3.30
   ATP [cytoplasm] + Fe3+ [extracellular] + H2O [cytoplasm] → ADP [cytoplasm] + Fe3+ [cytoplasm] + H+ [cytoplasm] + phosphate [cytoplasm]

47. iron III transport
   Fe3+ [extracellular] → Fe3+ [cytoplasm]
   Genes: g.207245.CDS.2007 and g.207245.CDS.2550

48. iron (III) dicitrate transport via ABC system
   ATP [cytoplasm] + 2 Citrate [extracellular] + Fe3+ [extracellular] + H2O [cytoplasm] → ADP [cytoplasm] + 2 Citrate [cytoplasm] + Fe3+ [cytoplasm] + H+ [cytoplasm] + phosphate [cytoplasm]
   Genes: g.207245.CDS.2728

49. Folate Transport via Proton Symport
   Folate [extracellular] + H+ [extracellular] ⇌ Folate [cytoplasm] + H+ [cytoplasm]

50. formate transport via diffusion
   Formate [extracellular] ⇌ Formate [cytoplasm]

51. D-fructose transport via PEP:Pyr PTS
   D-Fructose [extracellular] + Phosphoenolpyruvate [cytoplasm] → D-Fructose 1-phosphate [cytoplasm] + Pyruvate [cytoplasm]
   Genes: unknown genes and g.207245.CDS.1369 and unknown gene

52. Galactitol transport via PEP:Pyr PTS
   galactitol [extracellular] + Phosphoenolpyruvate [cytoplasm] → Galactitol 1-phosphate [cytoplasm] + Pyruvate [cytoplasm]
   Genes: g.207245.CDS.1138 and g.207245.CDS.1321 and g.207245.CDS.1682 and unknown gene and g.207245.CDS.1369

53. D-galactose transport via ABC system, EC 3.6.3.17
   ATP [cytoplasm] + D-Galactose [extracellular] + H2O [cytoplasm] → ADP [cytoplasm] + D-Galactose [cytoplasm] + H+ [cytoplasm] + phosphate [cytoplasm]

54. D-glucosamine transport via PEP:Pyr PTS
   D-Glucosamine [extracellular] + Phosphoenolpyruvate [cytoplasm] → D-Glucosamine 6-phosphate [cytoplasm] + Pyruvate [cytoplasm]
   Genes: g.207245.CDS.1369 and unknown gene

55. D-glucose transport via ABC system, EC 3.6.3.17
   ATP [cytoplasm] + D-glucose [extracellular] + H2O [cytoplasm] → ADP [cytoplasm] + D-glucose [cytoplasm] + H+ [cytoplasm] + phosphate [cytoplasm]

56. D-glucose transport via PEP:Pyr PTS
   D-glucose [extracellular] + Phosphoenolpyruvate [cytoplasm] → D-Glucose 6-phosphate [cytoplasm] + Pyruvate [cytoplasm]
   Genes: g.207245.CDS.1369 and unknown genes

57. L-glutamine transport via ABC system, EC 3.6.3.21
   ATP [cytoplasm] + L-glutamine [extracellular] + H2O [cytoplasm] → ADP [cytoplasm] + L-glutamine [cytoplasm] + H+ [cytoplasm] + phosphate [cytoplasm]
   Genes: unknown genes and g.207245.CDS.451

58. L-glutamate transport via proton symport, reversible
   L-glutamate [extracellular] + H+ [extracellular] ⇌ L-glutamate [cytoplasm] + H+ [cytoplasm]

59. Glycyl-L-asparagine transport via ABC system
   ATP [cytoplasm] + Glycyl-L-asparagine [extracellular] + H2O [cytoplasm] → ADP [cytoplasm] + Glycyl-L-asparagine [cytoplasm] + H+ [cytoplasm] + phosphate [cytoplasm]
   Genes: g.207245.CDS.497 or g.207245.CDS.862 or g.207245.CDS.794 or g.207245.CDS.1221 or g.207245.CDS.105 or g.207245.CDS.1146 or g.207245.CDS.627 or g.207245.CDS.1153 or g.207245.CDS.1292 or g.207245.CDS.1034 or g.207245.CDS.110 or g.207245.CDS.6

60. Glycyl-L-aspartate transport via ABC system
   ATP [cytoplasm] + Glycyl-L-aspartate [extracellular] + H2O [cytoplasm] → ADP [cytoplasm] + Glycyl-L-aspartate [cytoplasm] + H+ [cytoplasm] + phosphate [cytoplasm]
   Genes: g.207245.CDS.497 or g.207245.CDS.794 or g.207245.CDS.862 or g.207245.CDS.1221 or g.207245.CDS.1146 or g.207245.CDS.105 or g.207245.CDS.627 or g.207245.CDS.1153 or g.207245.CDS.1292 or g.207245.CDS.1034 or g.207245.CDS.110 or g.207245.CDS.6

61. Glycine betaine transport via ABC system
   ATP [cytoplasm] + glycine betaine [extracellular] + H2O [cytoplasm] → ADP [cytoplasm] + glycine betaine [cytoplasm] + H+ [cytoplasm] + phosphate [cytoplasm]
   Genes: g.207245.CDS.1137 or g.207245.CDS.651 or g.207245.CDS.197 or g.207245.CDS.819

62. sn-Glycerol 3-phosphate transport via ABC system, EC 3.6.3.20
   ATP [cytoplasm] + Glycerol 3-phosphate [extracellular] + H2O [cytoplasm] → ADP [cytoplasm] + Glycerol 3-phosphate [cytoplasm] + H+ [cytoplasm] + phosphate [cytoplasm]
   Genes: g.207245.CDS.1439 or g.207245.CDS.2186 or g.207245.CDS.1320 or g.207245.CDS.2055 or g.207245.CDS.1014

63. glycerol-3-phosphate transport in via proton symport
   Glycerol 3-phosphate [extracellular] + H+ [extracellular] ⇌ Glycerol 3-phosphate [cytoplasm] + H+ [cytoplasm]
   Genes: g.207245.CDS.1494

64. Gly-Cys ABC transporter
   ATP [cytoplasm] + Gly-Cys [extracellular] + H2O [cytoplasm] → ADP [cytoplasm] + Gly-Cys [cytoplasm] + H+ [cytoplasm] + phosphate [cytoplasm]
   Genes: g.207245.CDS.497 or g.207245.CDS.1221 or g.207245.CDS.862 or g.207245.CDS.794 or g.207245.CDS.1146 or g.207245.CDS.105 or g.207245.CDS.627 or g.207245.CDS.1153 or g.207245.CDS.6 or g.207245.CDS.110 or g.207245.CDS.1034 or g.207245.CDS.1292

65. Glycerol Transport via Channel
   Glycerol [cytoplasm] ⇌ Glycerol [extracellular]
   Genes: g.207245.CDS.1762

66. Glycyl-L-glutamine transport via ABC system
   ATP [cytoplasm] + Glycyl-L-glutamine [extracellular] + H2O [cytoplasm] → ADP [cytoplasm] + Glycyl-L-glutamine [cytoplasm] + H+ [cytoplasm] + phosphate [cytoplasm]
   Genes: g.207245.CDS.497 or g.207245.CDS.794 or g.207245.CDS.862 or g.207245.CDS.1221 or g.207245.CDS.627 or g.207245.CDS.1146 or g.207245.CDS.105 or g.207245.CDS.1153 or g.207245.CDS.110 or g.207245.CDS.6 or g.207245.CDS.1292 or g.207245.CDS.1034

67. Glycyl-L-glutamate transport via ABC system
   ATP [cytoplasm] + Glycyl-L-glutamate [extracellular] + H2O [cytoplasm] → ADP [cytoplasm] + Glycyl-L-glutamate [cytoplasm] + H+ [cytoplasm] + phosphate [cytoplasm]
   Genes: g.207245.CDS.497 or g.207245.CDS.1221 or g.207245.CDS.794 or g.207245.CDS.862 or g.207245.CDS.627 or g.207245.CDS.105 or g.207245.CDS.1146 or g.207245.CDS.1153 or g.207245.CDS.1034 or g.207245.CDS.1292 or g.207245.CDS.6 or g.207245.CDS.110

68. Transport of Glycylleucine by the Apical Pept1 Amino Acid Transporters
   Glycylleucine [extracellular] + H+ [extracellular] → Glycylleucine [cytoplasm] + H+ [cytoplasm]
   Genes: g.207245.CDS.497 or g.207245.CDS.862 or g.207245.CDS.794 or g.207245.CDS.1221 or g.207245.CDS.627 or g.207245.CDS.1146 or g.207245.CDS.105 or g.207245.CDS.1153 or g.207245.CDS.110 or g.207245.CDS.6 or g.207245.CDS.1292 or g.207245.CDS.1034

69. Glycyl-L-methionine transport via ABC system
   ATP [cytoplasm] + Glycyl-L-methionine [extracellular] + H2O [cytoplasm] → ADP [cytoplasm] + Glycyl-L-methionine [cytoplasm] + H+ [cytoplasm] + phosphate [cytoplasm]
   Genes: g.207245.CDS.497 or g.207245.CDS.862 or g.207245.CDS.794 or g.207245.CDS.1221 or g.207245.CDS.627 or g.207245.CDS.105 or g.207245.CDS.1146 or g.207245.CDS.1153 or g.207245.CDS.6 or g.207245.CDS.110 or g.207245.CDS.1034 or g.207245.CDS.1292

70. Glycyl-L-phenylalanine transport via ABC system
   ATP [cytoplasm] + Glycylphenylalanine [extracellular] + H2O [cytoplasm] → ADP [cytoplasm] + Glycylphenylalanine [cytoplasm] + H+ [cytoplasm] + phosphate [cytoplasm]
   Genes: g.207245.CDS.497 or g.207245.CDS.862 or g.207245.CDS.794 or g.207245.CDS.1221 or g.207245.CDS.627 or g.207245.CDS.1146 or g.207245.CDS.105 or g.207245.CDS.1153 or g.207245.CDS.6 or g.207245.CDS.110 or g.207245.CDS.1034 or g.207245.CDS.1292

71. Glycyl-L-proline transport via ABC system
   ATP [cytoplasm] + Glycylproline [extracellular] + H2O [cytoplasm] → ADP [cytoplasm] + Glycylproline [cytoplasm] + H+ [cytoplasm] + phosphate [cytoplasm]
   Genes: g.207245.CDS.497 or g.207245.CDS.794 or g.207245.CDS.862 or g.207245.CDS.1221 or g.207245.CDS.105 or g.207245.CDS.1146 or g.207245.CDS.627 or g.207245.CDS.1153 or g.207245.CDS.6 or g.207245.CDS.110 or g.207245.CDS.1034 or g.207245.CDS.1292

72. Glycyl-L-tyrosine transport via ABC system
   ATP [cytoplasm] + Glycyl-L-tyrosine [extracellular] + H2O [cytoplasm] → ADP [cytoplasm] + Glycyl-L-tyrosine [cytoplasm] + H+ [cytoplasm] + phosphate [cytoplasm]
   Genes: g.207245.CDS.497 or g.207245.CDS.1221 or g.207245.CDS.794 or g.207245.CDS.862 or g.207245.CDS.627 or g.207245.CDS.1146 or g.207245.CDS.105 or g.207245.CDS.1153 or g.207245.CDS.1034 or g.207245.CDS.1292 or g.207245.CDS.6 or g.207245.CDS.110

73. Glycine Reversible Transport via Proton Symport
   Glycine [extracellular] + H+ [extracellular] ⇌ Glycine [cytoplasm] + H+ [cytoplasm]
   Genes: g.207245.CDS.661 or g.207245.CDS.1185

74. guanine transport in via proton symport
   Guanine [extracellular] + H+ [extracellular] → Guanine [cytoplasm] + H+ [cytoplasm]

75. H2O Transport via Diffusion
   H2O [extracellular] ⇌ H2O [cytoplasm]

76. Heme transport via ABC system, EC 3.6.3.41
   ATP [cytoplasm] + H2O [cytoplasm] + Protoheme [extracellular] → ADP [cytoplasm] + H+ [cytoplasm] + Protoheme [cytoplasm] + phosphate [cytoplasm]

Subsystem: Transport, extracellular